Glycolysis in Pseudidiomarina sediminum

Class: Carbohydrate degradation. Proteins placed by automatic annotation (unreviewed entries).

Sub-pathway: D-glyceraldehyde 3-phosphate and glycerone phosphate from D-glucose
Step 2 of 4: glucose-6-phosphate isomerase (EC 5.3.1.9). Genes: pgi (CWI80_04155, A0A432Z9J8)
  alpha-D-glucose 6-phosphate = beta-D-fructose 6-phosphate [RHEA:11816]
Step 3 of 4: 6-phosphofructokinase (EC 2.7.1.11). Genes: CWI80_12160 (A0A432YZF6)
  beta-D-fructose 6-phosphate + ATP = beta-D-fructose 1,6-bisphosphate + ADP + H(+) [RHEA:16109]
Step 4 of 4: fructose-bisphosphate aldolase (EC 4.1.2.13). Genes: CWI80_11225 (A0A432Z0T4)
  beta-D-fructose 1,6-bisphosphate = D-glyceraldehyde 3-phosphate + dihydroxyacetone phosphate [RHEA:14729]

Sub-pathway: D-glyceraldehyde 3-phosphate from glycerone phosphate
Step 1 of 1: triose-phosphate isomerase (EC 5.3.1.1). Genes: tpiA (CWI80_02745, A0A432Z8U8)
  D-glyceraldehyde 3-phosphate = dihydroxyacetone phosphate [RHEA:18585]

Sub-pathway: pyruvate from D-glyceraldehyde 3-phosphate
Step 2 of 5: phosphoglycerate kinase (EC 2.7.2.3). Genes: pgk (CWI80_11220, A0A432Z0S6)
  (2R)-3-phosphoglycerate + ATP = (2R)-3-phospho-glyceroyl phosphate + ADP [RHEA:14801]
Step 3 of 5: phosphoglycerate mutase (2,3-diphosphoglycerate-dependent) (EC 5.4.2.11); phosphoglycerate mutase (2,3-diphosphoglycerate-independent) (EC 5.4.2.12). Genes: gpmI (CWI80_05815, A0A432ZA65)
  (2R)-2-phosphoglycerate = (2R)-3-phosphoglycerate [RHEA:15901]
Step 4 of 5: phosphopyruvate hydratase (EC 4.2.1.11). Genes: eno (CWI80_01295, A0A432Z813)
  (2R)-2-phosphoglycerate = phosphoenolpyruvate + H2O [RHEA:10164]
Step 5 of 5: pyruvate kinase (EC 2.7.1.40). Genes: pyk (CWI80_00700, A0A432Z7Q1)
  pyruvate + ATP = phosphoenolpyruvate + ADP + H(+) [RHEA:18157]
